Urea degradation in Comamonas testosteroni

Class: Nitrogen metabolism. Proteins placed by automatic annotation (unreviewed entries).

Sub-pathway: CO(2) and NH(3) from urea (urease route)
Step 1 of 1: urease (EC 3.5.1.5). Genes: ureA (NCTC10698_04994, A0A096FA87), ureB (DZC30_15995, A0A373FFM9), ureA (DZC30_16005, A0A373FHJ0), ureC (DZC30_15990, A0A373FHJ1), ureB (NCTC10698_04996, A0A8B4SBX2), ureC (NCTC10698_04998, A0A8B4SCS4)
  urea + 2 H2O + H(+) = hydrogencarbonate + 2 NH4(+) [RHEA:20557]
